Organism: Micromonospora costi. Proteins placed by automatic annotation (unreviewed entries).

Sub-pathway: heme O from protoheme
Step 1 of 1: heme o synthase (EC 2.5.1.141). Genes: ctaB (D7193_13090, A0A3B0A4Q7)
  heme b + (2E,6E)-farnesyl diphosphate + H2O = Fe(II)-heme o + diphosphate [RHEA:28070]

Pathway: heme O biosynthesis (porphyrin-containing compound metabolism) in Micromonospora costi.
